A KEGG organism pathway
Organism: Seriola lalandi dorsalis (Yellowtail amberjack) (Eukaryotes > Animals > Fishes > other Teleostei)
Genes are placed on KEGG's reference pathway by orthology. The organism may not use every step.

Reaction sequence 1 (genes listed for only part of it):
Step 1: D-Glucose 1-phosphate => UDP-glucose. UTP + D-Glucose 1-phosphate <=> Diphosphate + UDP-glucose (R00289, EC 2.7.7.9). Catalysed by UTP--glucose-1-phosphate uridylyltransferase: 111658340, ugp2b (111662018).
Step 2: UDP-glucose => UDP-glucuronate. UDP-glucose + H2O + 2 NAD+ <=> UDP-glucuronate + 2 NADH + 2 H+ (R00286, EC 1.1.1.22). Catalysed by UDPglucose 6-dehydrogenase: ugdh (111664069).
Step 3: UDP-glucuronate <=> beta-D-Glucuronoside. UDP-glucuronate + ROH <=> UDP + beta-D-Glucuronoside (R01383, EC 2.4.1.17). Catalysed by glucuronosyltransferase: 111659156, 111662631, 111662686, 111663095, 111666533, 111668760.
Step 4: beta-D-Glucuronoside => D-Glucuronate. H2O + beta-D-Glucuronoside <=> D-Glucuronate + Alcohol (R01478, EC 3.2.1.31). Catalysed by beta-glucuronidase: gusb (111663853); klotho: kl (111662669).
Step 5: D-Glucuronate <=> L-Gulonate. L-Gulonate + NADP+ <=> D-Glucuronate + NADPH + H+ (R01481, EC 1.1.1.2). Catalysed by alcohol dehydrogenase (NADP+): akr1a1a (111660303), akr1a1b (111671969).
Step 6: L-Gulonate <=> L-Gulono-1,4-lactone. L-Gulono-1,4-lactone + H2O <=> L-Gulonate (R02933, EC 3.1.1.17). Catalysed by gluconolactonase: rgn (111669701).
Step 7: L-Gulono-1,4-lactone => Ascorbate. Reaction R03184 then R00647 or R10053. No gene is listed for this step.

Reaction sequence 2 (genes listed for only part of it):
Step 1: myo-Inositol => D-Glucuronate. myo-Inositol + Oxygen <=> D-Glucuronate + H2O (R01184, EC 1.13.99.1). Catalysed by inositol oxygenase: miox (111653363).
Step 2: D-Glucuronate <=> D-Glucuronate 1-phosphate. ATP + D-Glucuronate <=> ADP + D-Glucuronate 1-phosphate (R01476, EC 2.7.1.43). Catalysed by glucuronokinase: gkup (111671343).
Step 3: D-Glucuronate 1-phosphate => UDP-glucuronate. Reaction R01381. No gene is listed for this step.

Further reactions:
- L-Galactose => L-Galactono-1,4-lactone. L-Galactose + NAD+ <=> L-Galactono-1,4-lactone + NADH + H+ (R07675, EC 1.1.1.122). Catalysed by D-threo-aldose 1-dehydrogenase: hsd17b14 (111660520).
- UDP-glucuronate => D-Glucuronate. UDP-glucuronate + H2O <=> UDP + D-Glucuronate (R08615, EC 2.4.1.17). Catalysed by glucuronosyltransferase: 111659156, 111662631, 111662686, 111663095, 111666533, 111668760.
- D-Glucuronolactone <=> D-Glucarate. D-Glucuronolactone + NAD+ + 2 H2O <=> D-Glucarate + NADH + H+ (R02957, EC 1.2.1.3). Catalysed by aldehyde dehydrogenase (NAD+): aldh3a2b (111647480), aldh16a1 (111662488), aldh2 (111664168), 111665465, 111665468; aldehyde dehydrogenase family 9 member A1: aldh9a1a.1 (111662617), aldh9a1b (111670534); aldehyde dehydrogenase family 7 member A1: aldh7a1 (111650170).
- 2,5-Dioxopentanoate <=> 2-Oxoglutarate. 2,5-Dioxopentanoate + NADP+ + H2O <=> 2-Oxoglutarate + NADPH + H+ (R00264, EC 1.2.1.3). Catalysed by aldehyde dehydrogenase (NAD+): aldh3a2b, aldh16a1, aldh2, 111665465, 111665468.

The pathway described above: Ascorbate and aldarate metabolism - Seriola lalandi dorsalis (Yellowtail amberjack)
KEGG pathway slal00053
Class: Metabolism > Carbohydrate metabolism
